Organism: Streptomyces avermitilis MA-4680 = NBRC 14893. Proteins placed by automatic annotation (unreviewed entries).

Sub-pathway: pyridoxine 5'-phosphate from D-erythrose 4-phosphate
Step 3 of 5: phosphoserine transaminase (EC 2.6.1.52). Genes: serC (SAVERM_3883, Q82GL4)
  O-phospho-L-serine + 2-oxoglutarate = 3-phosphooxypyruvate + L-glutamate [RHEA:14329]
  4-(phosphooxy)-L-threonine + 2-oxoglutarate = (R)-3-hydroxy-2-oxo-4-phosphooxybutanoate + L-glutamate [RHEA:16573]

Pathway: pyridoxine 5'-phosphate biosynthesis (cofactor biosynthesis) in Streptomyces avermitilis MA-4680 = NBRC 14893.
